EMBL GEMs Pseudonocardia ammonioxydans CGMCC 4 1877: Citric Acid Cycle
Organism: Pseudonocardia ammonioxydans CGMCC 4 1877
10 reactions and 13 genes.
The model file names no subsystems; reactions are grouped by the subsystem or pathway that their identifiers have in BiGG, VMH, KEGG or MetaCyc, so a group may be only a fragment of its pathway.

1. Oxoglutarate dehydrogenase (dihydrolipoamide S-succinyltransferase), EC 2.3.1.61
   CoA + S Succinyldihydrolipoamide → Succinyl-CoA + Dihydrolipoamide  (cytosol)
   Genes: WP_093338592.1 or WP_093341742.1

2. Fumarase, EC 4.2.1.2
   Fumarate + H2O ⇌ L-Malate  (cytosol)
   Genes: WP_093338516.1 or WP_093339203.1

3. Malate dehydrogenase, EC 1.1.1.37
   L-Malate + NAD+ ⇌ H+ + NADH + Oxaloacetate  (cytosol)
   Genes: WP_093350359.1

4. Citrate synthase, EC 2.3.3.3
   Acetyl-CoA + H2O + Oxaloacetate → Citrate + CoA + H+  (cytosol)
   Genes: WP_093349108.1 or WP_093349116.1

5. Aconitase, EC 4.2.1.3
   Citrate ⇌ Isocitrate  (cytosol)
   Genes: WP_093344994.1

6. Aconitase (half-reaction B, Isocitrate hydro-lyase), EC 4.2.1.3
   Cis-Aconitate + H2O ⇌ Isocitrate  (cytosol)
   Genes: WP_093354247.1

7. Isocitrate dehydrogenase (NADP), EC 1.1.1.42
   Isocitrate + NADP+ ⇌ 2-Oxoglutarate + CO2 + NADPH  (cytosol)
   Genes: WP_093340618.1

8. 2 oxoglutarate decarboxylase, EC 4.1.1.71
   2-Oxoglutarate + H+ → CO2 + Succinic semialdehyde  (cytosol)
   Genes: WP_093340840.1 or WP_093346535.1

9. Aconitase (half-reaction A, Citrate hydro-lyase), EC 4.2.1.3
   Citrate ⇌ Cis-Aconitate + H2O  (cytosol)
   Genes: WP_093354247.1

10. Citrate lyase, EC 4.1.3.6
   Citrate → Acetate + Oxaloacetate  (cytosol)
   Genes: WP_093351517.1